# Arabinogalactan biosynthesis - Mycobacterium - Hoyosella subflava
KEGG pathway asd00572
Organism: Hoyosella subflava (Prokaryotes > Bacteria > Actinomycetota > Hoyosella)
Genes are placed on KEGG's reference pathway by orthology. The organism may not use every step.
Class: Metabolism > Glycan biosynthesis and metabolism

Galactofuranan biosynthesis, decaprenyl phosphate + UDP-GlcNAc (+ dTDP-Rha/UDP-Galf) => GL-5 (module M00888, complete in this genome)
1. Decaprenol phosphate + UDP-N-acetyl-D-glucosamine => GlcNAc-pyrophosphoryldecaprenol. UDP-N-acetyl-D-glucosamine + Decaprenol phosphate <=> UMP + GlcNAc-pyrophosphoryldecaprenol (R12075, EC 2.7.8.35). Catalysed by UDP-GlcNAc:undecaprenyl-phosphate/decaprenyl-phosphate GlcNAc-1-phosphate transferase: AS9A_3259.
2. GlcNAc-pyrophosphoryldecaprenol + dTDP-L-rhamnose => Rhamnosyl-N-acetyl-glucosaminyl-decaprenyl diphosphate. dTDP-L-rhamnose + GlcNAc-pyrophosphoryldecaprenol <=> dTDP + Rhamnosyl-N-acetyl-glucosaminyl-decaprenyl diphosphate (R12077, EC 2.4.1.289). Catalysed by N-acetylglucosaminyl-diphospho-decaprenol L-rhamnosyltransferase: wbbL (AS9A_3814).
3. Rhamnosyl-N-acetyl-glucosaminyl-decaprenyl diphosphate + UDP-alpha-D-galactofuranose => Glycolipid 3. UDP-alpha-D-galactofuranose + Rhamnosyl-N-acetyl-glucosaminyl-decaprenyl diphosphate <=> UDP + Glycolipid 3 (R12078, EC 2.4.1.287). Catalysed by rhamnopyranosyl-N-acetylglucosaminyl-diphospho-decaprenol beta-1,3/1,4-galactofuranosyltransferase: AS9A_0147.
4. Glycolipid 3 => Glycolipid 4. UDP-alpha-D-galactofuranose + Glycolipid 3 <=> UDP + Glycolipid 4 (R12079, EC 2.4.1.287). Catalysed by rhamnopyranosyl-N-acetylglucosaminyl-diphospho-decaprenol beta-1,3/1,4-galactofuranosyltransferase: AS9A_0147.
5. Glycolipid 4 => Glycolipid 5. UDP-alpha-D-galactofuranose + Glycolipid 4 <=> UDP + Glycolipid 5 (R12080, EC 2.4.1.288). Catalysed by galactofuranosylgalactofuranosylrhamnosyl-N-acetylglucosaminyl-diphospho-decaprenol beta-1,5/1,6-galactofuranosyltransferase: AS9A_0099.

Further reactions
* AGP + Trehalose monomycolate => mAGP. Trehalose monomycolate + AGP <=> alpha,alpha-Trehalose + mAGP (R13278, EC 2.3.1.-). Catalysed by diacylglycerol O-acyltransferase / trehalose O-mycolyltransferase / mycolyltransferase Ag85: AS9A_0103.

Other genes on the map
* AS9A_0102: hypothetical protein [K13687; EC 2.4.2.-]
* AS9A_1785: Integral membrane protein [K16647; EC 2.4.2.47]
* AS9A_4119: Conserved hypothetical membrane protein [K16648; EC 2.4.2.-]
* AS9A_3817: LytR family transcriptional regulator [K27775]

Modules complete in this genome
* Galactofuranan biosynthesis, decaprenyl phosphate + UDP-GlcNAc (+ dTDP-Rha/UDP-Galf) => GL-5 (M00888)
